Organism: Rahnella sikkimica. Proteins placed by automatic annotation (unreviewed entries).

Sub-pathway: 5-phospho-alpha-D-ribose 1-diphosphate from D-ribose 5-phosphate (route I)
Step 1 of 1: ribose-phosphate diphosphokinase (EC 2.7.6.1). Genes: prs (BV494_05590, A0A2L1UNB1)
  D-ribose 5-phosphate + ATP = 5-phospho-alpha-D-ribose 1-diphosphate + AMP + H(+) [RHEA:15609]

Sub-pathway: 5-phospho-alpha-D-ribose 1-diphosphate from D-ribose 5-phosphate (route II)
Step 3 of 3: ribose 1,5-bisphosphate phosphokinase (EC 2.7.4.23). Genes: phnN (BV494_14220, A0A2L1USU7)
  alpha-D-ribose 1,5-bisphosphate + ATP = 5-phospho-alpha-D-ribose 1-diphosphate + ADP [RHEA:20109]

Not placed at a step:
Member: phosphopentomutase (EC 5.4.2.7). Genes: deoB (BV494_13875, A0A2L1USM5)
  2-deoxy-alpha-D-ribose 1-phosphate = 2-deoxy-D-ribose 5-phosphate [RHEA:27658]
  alpha-D-ribose 1-phosphate = D-ribose 5-phosphate [RHEA:18793]

Pathway: 5-phospho-alpha-D-ribose 1-diphosphate biosynthesis (metabolic intermediate biosynthesis) in Rahnella sikkimica.
